451644.16 (emmamglass/ProbioticsAndWomensHealth): Biosynthesis of ansamycins
Organism: Mycolicibacterium senegalense
3 reactions and 9 genes.
The model file names no subsystems; reactions are grouped by the subsystem or pathway that their identifiers have in BiGG, VMH, KEGG or MetaCyc, so a group may be only a fragment of its pathway.
The model names genes by KEGG entries, such as rfa:A3L23_04943. These are probably homologs, not this organism's own genes.

1. 1-deoxy-1-imino-D-erythrose 4-phosphate synthase, EC 2.2.1.1
   Aminofructose 6-phosphate + ribose-5-phosphate <=> Iminoerythrose 4-phosphate + Sedoheptulose7-phosphate  (cytosol)
   Genes: rfa:A3L23_04943 or mgo:AFA91_16080 or apv:Apar_0129 or mgo:AFA91_16085 or myv:G155_14125

2. S-adenosyl-L-methionine:N-demethylansamitocin-P-3 N-methyltransferase, EC 2.1.1.-
   N-demethyl-AP-3 + S-Adenosyl-L-methionine <=> C15003P3 + S-Adenosyl-homocysteine + H+  (cytosol)
   Genes: apre:CNX65_16190 or ami:Amir_3182

3. R09854
   Isobutyryl-CoA + N-desmethyl-4,5-desepoxy-maytansinol <=> N-demethyl--4,5-desepoxy-ansamitocin P-3 + CoA  (cytosol)
   Genes: ami:Amir_3191 or apre:CNX65_16235

Genes: rfa:A3L23_04943, mgo:AFA91_16080, apv:Apar_0129, mgo:AFA91_16085, myv:G155_14125, apre:CNX65_16190, ami:Amir_3182, ami:Amir_3191, apre:CNX65_16235